Tetrahydrofolate biosynthesis in Mycetocola zhujimingii

Class: Cofactor biosynthesis. Proteins placed by automatic annotation (unreviewed entries).

Sub-pathway: 2-amino-4-hydroxy-6-hydroxymethyl-7,8-dihydropteridine diphosphate from 7,8-dihydroneopterin triphosphate
Step 3 of 4: dihydroneopterin aldolase (EC 4.1.2.25). Genes: folB (DF223_04755, A0A2U1TFX3)
  7,8-dihydroneopterin = 6-hydroxymethyl-7,8-dihydropterin + glycolaldehyde [RHEA:10540]
Step 4 of 4: 2-amino-4-hydroxy-6-hydroxymethyldihydropteridine diphosphokinase (EC 2.7.6.3). Genes: folK (DF223_04760, A0A2U1TFU1)
  6-hydroxymethyl-7,8-dihydropterin + ATP = (7,8-dihydropterin-6-yl)methyl diphosphate + AMP + H(+) [RHEA:11412]

Sub-pathway: 5,6,7,8-tetrahydrofolate from 7,8-dihydrofolate
Step 1 of 1: dihydrofolate reductase (EC 1.5.1.3). Genes: DF223_07495 (A0A2U1TE70)
  (6S)-5,6,7,8-tetrahydrofolate + NADP(+) = 7,8-dihydrofolate + NADPH + H(+) [RHEA:15009]

Not placed at a step:
Other members. Genes: folP (DF223_08050, A0A2U1TDE7)
